Protein sumoylation in Meloidogyne hapla

Class: Protein modification. Proteins placed by automatic annotation (unreviewed entries).

Other members. Genes: A0A1I8B0I3, A0A1I8BVP6, A0A1I8BXK2
